Vesicle trafficking > retrograde trafficking > vesicle tethering > DSL1 tethering complex > component MIP3
Chenopodium quinoa, MapMan bin assignment (MapMan store resource 546)

Identifier: 22.2.3.2.4
Parent bin: Vesicle trafficking > retrograde trafficking > vesicle tethering > DSL1 tethering complex

Genes assigned to this bin (2):
- aur62029599-ra
- aur62041733-ra
